Spermidine biosynthesis in Mageeibacillus indolicus UPII9-5

Class: Amine and polyamine biosynthesis. Proteins placed by automatic annotation (unreviewed entries).

Sub-pathway: spermidine from putrescine
Step 1 of 1: spermidine synthase (EC 2.5.1.16). Genes: speE (HMPREF0868_0007, D3QZK7)
  S-adenosyl 3-(methylsulfanyl)propylamine + putrescine = S-methyl-5'-thioadenosine + spermidine + H(+) [RHEA:12721]
